Organism: Leptotrichia shahii. Proteins placed by automatic annotation (unreviewed entries).

Member: UDP-glucose 4-epimerase (EC 5.1.3.2). Genes: JCM16776_0193 (A0A510JKZ1)
  UDP-alpha-D-glucose = UDP-alpha-D-galactose [RHEA:22168]

Pathway: galactose metabolism (carbohydrate metabolism) in Leptotrichia shahii.
